# Lipid metabolism > fatty acid metabolism > acetyl-CoA carboxylation > polymeric acetyl-CoA carboxylase complex

Organism: Manihot esculenta
Source: MapMan bin assignment (MapMan store resource 540)

Lipid metabolism > fatty acid metabolism > acetyl-CoA carboxylation > polymeric acetyl-CoA carboxylase complex > carboxyltransferase subunit alpha (2):
- LOC110620789 (acetyl-coenzyme A carboxylase carboxyl transferase subunit alpha, chloroplastic)
- LOC110622282 (acetyl-coenzyme A carboxylase carboxyl transferase subunit alpha, chloroplastic)

Lipid metabolism > fatty acid metabolism > acetyl-CoA carboxylation > polymeric acetyl-CoA carboxylase complex > carboxyltransferase subunit beta (1):
accD

Lipid metabolism > fatty acid metabolism > acetyl-CoA carboxylation > polymeric acetyl-CoA carboxylase complex > BC-BCCP-BADC subcomplex (9):
- LOC110608585 (biotin carboxyl carrier protein of acetyl-CoA carboxylase 2, chloroplastic)
- LOC110609438 (biotin carboxylase 1, chloroplastic)
- LOC110613833 (biotin carboxyl carrier protein of acetyl-CoA carboxylase)
- LOC110618459 (biotin carboxyl carrier protein of acetyl-CoA carboxylase)
- LOC110624081 (biotin carboxyl carrier protein of acetyl-CoA carboxylase)
- LOC110625745 (biotin carboxyl carrier protein of acetyl-CoA carboxylase)
- LOC110627370 (biotin carboxyl carrier protein of acetyl-CoA carboxylase 1, chloroplastic)
- LOC110629025 (biotin carboxyl carrier protein of acetyl-CoA carboxylase 1, chloroplastic)
- LOC110630307 (biotin carboxyl carrier protein of acetyl-CoA carboxylase, chloroplastic)

Lipid metabolism > fatty acid metabolism > acetyl-CoA carboxylation > polymeric acetyl-CoA carboxylase complex > regulatory protein (CTI) (4):
LOC110607110, LOC110615649, manes.08g161300, LOC110622637

Identifier: 5.1.3.2
Parent bin: Lipid metabolism > fatty acid metabolism > acetyl-CoA carboxylation
Child terms with annotated genes: Lipid metabolism > fatty acid metabolism > acetyl-CoA carboxylation > polymeric acetyl-CoA carboxylase complex > carboxyltransferase subunit alpha (2); Lipid metabolism > fatty acid metabolism > acetyl-CoA carboxylation > polymeric acetyl-CoA carboxylase complex > carboxyltransferase subunit beta (1); Lipid metabolism > fatty acid metabolism > acetyl-CoA carboxylation > polymeric acetyl-CoA carboxylase complex > BC-BCCP-BADC subcomplex (9); Lipid metabolism > fatty acid metabolism > acetyl-CoA carboxylation > polymeric acetyl-CoA carboxylase complex > regulatory protein (CTI) (4)
